Regulon: Bostr.5325s0026 targets
Species: Boechera stricta
Database: PlantRegMap
Method: promoter motif matches that lie in conserved elements or pass the FunTFBS conservation filter

Targets with a functional binding site (FunTFBS) (14):
Bostr.26959s0094, Bostr.19424s0746, Bostr.25542s0068, Bostr.18473s0262, Bostr.7867s0919, Bostr.7867s1355, Bostr.7867s1158, Bostr.19427s0015, Bostr.29827s0069, Bostr.11793s0012, Bostr.0556s0176, Bostr.19424s0375, Bostr.25993s0514, Bostr.23794s0027

Targets with a motif in a conserved element (49):
Bostr.10040s0189, Bostr.10064s0067, Bostr.13083s0065, Bostr.13671s0007, Bostr.13671s0414, Bostr.15697s0153, Bostr.15774s0081, Bostr.15774s0271, Bostr.18351s0285, Bostr.18473s0106, Bostr.18473s0340, Bostr.19046s0028, Bostr.19424s0481, Bostr.19424s0569, Bostr.19424s0694, Bostr.19424s0830, Bostr.19427s0024, Bostr.22252s0075, Bostr.22252s0226, Bostr.22252s0227, Bostr.23794s0179, Bostr.23794s0214, Bostr.23794s0222, Bostr.25219s0310, Bostr.25219s0311,
Bostr.25219s0450, Bostr.25463s0408, Bostr.2570s0164, Bostr.26527s0232, Bostr.26675s0197, Bostr.26833s0077, Bostr.26833s0270, Bostr.26833s0893, Bostr.27895s0038, Bostr.27991s0034, Bostr.2902s0094, Bostr.2902s0233, Bostr.30275s0311, Bostr.3640s0021, Bostr.3877s0008, Bostr.5022s0064, Bostr.5325s0068, Bostr.5325s0107, Bostr.6251s0053, Bostr.6251s0156, Bostr.6864s0105, Bostr.7867s0150, Bostr.7867s0415, Bostr.7867s1038
